A KEGG organism pathway
Organism: Corynebacterium rhinophilum (Prokaryotes > Bacteria > Actinomycetota > Corynebacterium)
Genes are placed on KEGG's reference pathway by orthology. The organism may not use every step.
Only part of this genome's gene assignments is listed here.

## Reactions
  Glycerol => sn-Glycerol 3-phosphate. ATP + Glycerol <=> ADP + sn-Glycerol 3-phosphate (R00847, EC 2.7.1.30). Catalysed by glycerol kinase: glpK (QP973_011605).
  Glycerol <=> D-Glyceraldehyde. Glycerol + NADP+ <=> D-Glyceraldehyde + NADPH + H+ (R01041, EC 1.1.1.2). Catalysed by alcohol dehydrogenase (NADP+): QP973_005560.

The pathway described above: Glycerolipid metabolism - Corynebacterium rhinophilum
KEGG pathway crhn00561
Class: Metabolism > Lipid metabolism
